MapMan bin: Protein modification > phosphorylation > protein tyrosine phosphatase (PTP) superfamily > PTP phosphatase (SSU72)
Species: Zoysia japonica ssp. nagirizaki
Database: MapMan bin assignment (PLAZA 5.0)
Identifier: 18.4.24.3
Parent bin: Protein modification > phosphorylation > protein tyrosine phosphatase (PTP) superfamily

Genes assigned to this bin (2):
- Zjn_sc00031.1.g01920.1.sm.mk
- Zjn_sc00097.1.g01060.1.sm.mkhc
